"micro RNA, natural antisense etc;RNA > processing
Chlamydomonas reinhardtii, MapMan bin assignment (MapMan 3, JGI v5.5)

Parent bin: "micro RNA, natural antisense etc;RNA
Child terms with annotated genes: "micro RNA, natural antisense etc;RNA > processing > degradation dicer;RNA (1); "micro RNA, natural antisense etc;RNA > processing > degradation dicer" (1)

"micro RNA, natural antisense etc;RNA > processing > degradation dicer;RNA (1):
- CHLRE_16g684715v5 (uncharacterized protein)

"micro RNA, natural antisense etc;RNA > processing > degradation dicer" (1):
CHLRE_02g141000v5
